Fatty acid desaturation in ER in Cutaneotrichosporon curvatum
Subsystem of AF_7_iNP636_Coleaginosus_ATCC20509 (nhungpham1707/Cutaneo_GEM), a genome-scale metabolic model of Cutaneotrichosporon curvatum. It holds 3 reactions and 1 gene.
The model file names no subsystems; reactions are grouped by the subsystem or pathway that their identifiers have in BiGG, VMH, KEGG or MetaCyc, so a group may be only a fragment of its pathway.

1. palmitoyl-CoA desaturase (n-C16:0CoA -> n-C16:1CoA) (FindReactionID)
   NADPH + oxygen + palmitoyl-CoA + H+ -> NADP(+) + 2 H2O + hexadec-2-enoyl-CoA  ([endoplasmic reticulum])
   Genes: g3345.t1

2. stearoyl-CoA desaturase (n-C18:0CoA -> n-C18:1CoA) (R02222_er)
   NADPH + oxygen + H+ + stearoyl-CoA -> NADP(+) + oleoyl-CoA + 2 H2O  ([endoplasmic reticulum])
   Genes: g3345.t1

3. Oleoyl-CoA desaturase (n-C18:1CoA -> n-C18:2CoA) (R11043_er)
   NADPH + oleoyl-CoA + oxygen + H+ -> NADP(+) + 2 H2O + octadec-9-ynoyl-CoA  ([endoplasmic reticulum])
   Genes: g3345.t1